# Thiamine metabolism - Rickettsia asiatica
KEGG pathway ras00730
Organism: Rickettsia asiatica (Prokaryotes > Bacteria > Alphaproteobacteria > Rickettsia)
The steps and any description are KEGG's general ones. This genome's genes are matched to them by orthology.
Class: Metabolism > Metabolism of cofactors and vitamins

[Reactions]
Thiamin diphosphate => Thiamin triphosphate. Thiamin diphosphate + ADP <=> Thiamin triphosphate + AMP (R11319, EC 2.7.4.3). Catalysed by adenylate kinase: adk (RAS_11050).
[Enzyme]-cysteine + L-Cysteine => [Enzyme]-S-sulfanylcysteine. [Enzyme]-cysteine + L-Cysteine <=> [Enzyme]-S-sulfanylcysteine + L-Alanine (R07460, EC 2.8.1.7). Catalysed by cysteine desulfurase: RAS_04540, iscS (RAS_04550).
